Phosphatidylethanolamine biosynthesis in Pseudomonas tructae

Class: Phospholipid metabolism. Proteins placed by automatic annotation (unreviewed entries).

Sub-pathway: phosphatidylethanolamine from CDP-diacylglycerol
Step 2 of 2: phosphatidylserine decarboxylase (EC 4.1.1.65). Genes: psd (EXN22_03925, A0A411MDU5)
  a 1,2-diacyl-sn-glycero-3-phospho-L-serine + H(+) = a 1,2-diacyl-sn-glycero-3-phosphoethanolamine + CO2 [RHEA:20828]
